Viral life cycle - HIV-1 - Verrucosispora sp. NA02020
KEGG pathway ver03250
Organism: Verrucosispora sp. NA02020 (Prokaryotes > Bacteria > Actinomycetota > Micromonospora)
Projected from a reference pathway through KEGG orthologs, so not all of it need apply to this organism.
Class: Genetic Information Processing > Information processing in viruses

Genes:
* HUT12_31545: peptidylprolyl isomerase [K03767; EC 5.2.1.8]
